Pentose phosphate pathway - Alistipes dispar
KEGG pathway ada00030
Organism: Alistipes dispar (Prokaryotes > Bacteria > Bacteroidota > Alistipes)
Genes are placed on KEGG's reference pathway by orthology. The organism may not use every step.
Class: Metabolism > Carbohydrate metabolism

## Pentose phosphate pathway, non-oxidative phase, fructose-6P => ribose-5P (module M00007, complete in this genome)
Step 1: D-Fructose 6-phosphate + D-Glyceraldehyde 3-phosphate <=> D-Erythrose 4-phosphate + D-Xylulose 5-phosphate (R01067, EC 2.2.1.1). Catalysed by transketolase: A5CPEGH6_06900.
Step 2: D-Erythrose 4-phosphate + D-Fructose 6-phosphate <=> Sedoheptulose 7-phosphate + D-Glyceraldehyde 3-phosphate. Sedoheptulose 7-phosphate + D-Glyceraldehyde 3-phosphate <=> D-Erythrose 4-phosphate + D-Fructose 6-phosphate (R08575, EC 2.2.1.2). Catalysed by transaldolase: tal (A5CPEGH6_16900).
Step 3: Sedoheptulose 7-phosphate + D-Glyceraldehyde 3-phosphate <=> D-Ribose 5-phosphate + D-Xylulose 5-phosphate (R01641, EC 2.2.1.1). Catalysed by transketolase: A5CPEGH6_06900.
Step 4: D-Xylulose 5-phosphate <=> D-Ribulose 5-phosphate. D-Ribulose 5-phosphate <=> D-Xylulose 5-phosphate (R01529, EC 5.1.3.1). Catalysed by ribulose-phosphate 3-epimerase: A5CPEGH6_19140.
Step 5: D-Ribulose 5-phosphate <=> D-Ribose 5-phosphate. Reaction R01056. No gene is listed for this step.

## Pentose phosphate pathway (Pentose phosphate cycle) (module M00004, partly present)
Step 1: beta-D-Glucose 6-phosphate => D-Glucono-1,5-lactone 6-phosphate. Reaction R02736 or R10907. No gene is listed for this step.
Step 2: D-Glucono-1,5-lactone 6-phosphate => 6-Phospho-D-gluconate. Reaction R02035. No gene is listed for this step.
Step 3: 6-Phospho-D-gluconate => D-Ribulose 5-phosphate. Reaction R01528 or R10221. No gene is listed for this step.
Step 4: D-Ribulose 5-phosphate <=> D-Xylulose 5-phosphate. Reaction R01529 (A5CPEGH6_19140), as in step 4 of module M00007.
Step 5: From the product of step 3: D-Ribulose 5-phosphate <=> D-Ribose 5-phosphate. Reaction R01056. No gene is listed for this step.
Step 6: D-Ribose 5-phosphate + D-Xylulose 5-phosphate <=> Sedoheptulose 7-phosphate + D-Glyceraldehyde 3-phosphate. Reaction R01641 (A5CPEGH6_06900), as in step 3 of module M00007.
Step 7: Sedoheptulose 7-phosphate + D-Glyceraldehyde 3-phosphate <=> D-Erythrose 4-phosphate + D-Fructose 6-phosphate. Reaction R08575 (tal), as in step 2 of module M00007.
Step 8: D-Erythrose 4-phosphate + D-Xylulose 5-phosphate <=> D-Fructose 6-phosphate + D-Glyceraldehyde 3-phosphate. Reaction R01067 (A5CPEGH6_06900), as in step 1 of module M00007.
Step 9: D-Fructose 6-phosphate <=> alpha-D-Glucose 6-phosphate. alpha-D-Glucose 6-phosphate <=> D-Fructose 6-phosphate (R13199, EC 5.3.1.9). Catalysed by glucose-6-phosphate isomerase: pgi (A5CPEGH6_08490).
Step 10: alpha-D-Glucose 6-phosphate <=> beta-D-Glucose 6-phosphate (R02739, EC 5.3.1.9). Catalysed by glucose-6-phosphate isomerase: pgi.

## Formaldehyde assimilation, ribulose monophosphate pathway (module M00345, partly present)
Step 1: D-Ribulose 5-phosphate + Formaldehyde <=> D-arabino-Hex-3-ulose 6-phosphate. Reaction R05338. No gene is listed for this step.
Step 2: D-arabino-Hex-3-ulose 6-phosphate <=> D-Fructose 6-phosphate. Reaction R05339. No gene is listed for this step.
Step 3: D-Fructose 6-phosphate => D-Fructose 1,6-bisphosphate. ATP + D-Fructose 6-phosphate <=> ADP + D-Fructose 1,6-bisphosphate (R00756, EC 2.7.1.11). Catalysed by 6-phosphofructokinase 1: pfkA (A5CPEGH6_16840); ATP-dependent phosphofructokinase / diphosphate-dependent phosphofructokinase: pfp (A5CPEGH6_20180).
Step 4: D-Fructose 1,6-bisphosphate <=> D-Glyceraldehyde 3-phosphate. D-Fructose 1,6-bisphosphate <=> Glycerone phosphate + D-Glyceraldehyde 3-phosphate (R01068, EC 4.1.2.13). Catalysed by fructose-bisphosphate aldolase, class II: A5CPEGH6_09530, fbaA (A5CPEGH6_11740).

## Further reactions
  2-Dehydro-3-deoxy-6-phospho-D-gluconate <=> D-Glyceraldehyde 3-phosphate + Pyruvate (R05605, EC 4.1.2.14). Catalysed by 2-dehydro-3-deoxyphosphogluconate aldolase / (4S)-4-hydroxy-2-oxoglutarate aldolase: A5CPEGH6_10220.
  D-Ribose 5-phosphate <=> 5-Phospho-alpha-D-ribose 1-diphosphate. ATP + D-Ribose 5-phosphate <=> AMP + 5-Phospho-alpha-D-ribose 1-diphosphate (R01049, EC 2.7.6.1). Catalysed by ribose-phosphate pyrophosphokinase: prsA (A5CPEGH6_04230).
  2-Dehydro-3-deoxy-D-gluconate => 2-Dehydro-3-deoxy-6-phospho-D-gluconate. ATP + 2-Dehydro-3-deoxy-D-gluconate <=> ADP + 2-Dehydro-3-deoxy-6-phospho-D-gluconate (R01541, EC 2.7.1.45). Catalysed by 2-dehydro-3-deoxygluconokinase: A5CPEGH6_10230.
  D-Fructose 6-phosphate <=> D-Fructose 1,6-bisphosphate. Diphosphate + D-Fructose 6-phosphate <=> Orthophosphate + D-Fructose 1,6-bisphosphate (R00764, EC 2.7.1.90). Catalysed by ATP-dependent phosphofructokinase / diphosphate-dependent phosphofructokinase: pfp.
  alpha-D-Glucose 6-phosphate <=> beta-D-Fructose 6-phosphate (R02740, EC 5.3.1.9). Catalysed by glucose-6-phosphate isomerase: pgi.
  D-Ribose <=> D-Ribose 5-phosphate. ATP + D-Ribose <=> ADP + D-Ribose 5-phosphate (R01051, EC 2.7.1.15). Catalysed by ribokinase: rbsK (A5CPEGH6_10800).
  alpha-D-Ribose 1-phosphate <=> D-Ribose 5-phosphate (R01057, EC 5.4.2.2). Catalysed by phosphoglucomutase: A5CPEGH6_24140.
  2-Deoxy-D-ribose 5-phosphate <=> D-Glyceraldehyde 3-phosphate. 2-Deoxy-D-ribose 5-phosphate <=> D-Glyceraldehyde 3-phosphate + Acetaldehyde (R01066, EC 4.1.2.4). Catalysed by deoxyribose-phosphate aldolase: A5CPEGH6_13160.
  Deoxyribose <=> 2-Deoxy-D-ribose 5-phosphate. 2-Deoxy-D-ribose 5-phosphate + ADP <=> Deoxyribose + ATP (R02750, EC 2.7.1.15). Catalysed by ribokinase: rbsK.

## Other genes on the map
  A5CPEGH6_18870: ribose 5-phosphate isomerase

## Modules complete in this genome
  PRPP biosynthesis, ribose-5P => PRPP (M00005)
  Pentose phosphate pathway, non-oxidative phase, fructose-6P => ribose-5P (M00007)
